L-kynurenine degradation in Psophia crepitans

Class: Amino-acid degradation. Proteins placed by automatic annotation (unreviewed entries).

Sub-pathway: kynurenate from L-kynurenine
Step 1 of 2: kynurenine--oxoglutarate transaminase (EC 2.6.1.7); cysteine-S-conjugate beta-lyase (EC 4.4.1.13); kynurenine--glyoxylate transaminase (EC 2.6.1.63). Genes: Kyat3 (PSOCRE_R04040, A0A7K9XAQ7)
  L-kynurenine + 2-oxoglutarate = kynurenate + L-glutamate + H2O [RHEA:65560]
  an S-substituted L-cysteine + H2O = a thiol + pyruvate + NH4(+) [RHEA:18121]
  L-kynurenine + glyoxylate = kynurenate + glycine + H2O [RHEA:65896]
  3-hydroxy-L-kynurenine + glyoxylate = xanthurenate + glycine + H2O [RHEA:65900]
